# Homologous recombination - Arthrobacter sulfonylureivorans
KEGG pathway asuf03440
Organism: Arthrobacter sulfonylureivorans (Prokaryotes > Bacteria > Actinomycetota > Arthrobacter)
The steps and any description are KEGG's general ones. This genome's genes are matched to them by orthology.
Class: Genetic Information Processing > Replication and repair

Genes
* MNQ99_01230: single-stranded DNA-binding protein [K03111]
* MNQ99_09100: single-stranded DNA-binding protein [K03111]
* recF (MNQ99_00960): DNA replication/repair protein RecF [K03629]
* recO (MNQ99_10235): DNA repair protein RecO [K03584]
* recR (MNQ99_17875): recombination mediator RecR [K06187]
* recA (MNQ99_12505): recombinase RecA [K03553]
* polA (MNQ99_11200): DNA polymerase I [K02335; EC 2.7.7.7]
* ruvA (MNQ99_09865): Holliday junction branch migration protein RuvA [K03550]
* ruvB (MNQ99_09870): Holliday junction branch migration DNA helicase RuvB [K03551; EC 5.6.2.4]
* ruvC (MNQ99_09860): crossover junction endodeoxyribonuclease RuvC [K01159; EC 3.1.21.10]
* MNQ99_08515: ATP-dependent DNA helicase RecG [K03655; EC 5.6.2.4]
* dnaE (MNQ99_11930): DNA polymerase III subunit alpha [K02337; EC 2.7.7.7]
* dnaN (MNQ99_00970): DNA polymerase III subunit beta [K02338; EC 2.7.7.7]
* MNQ99_17870: DNA polymerase III subunit gamma and tau [K02343; EC 2.7.7.7]
* holA (MNQ99_10130): DNA polymerase III subunit delta [K02340; EC 2.7.7.7]
* MNQ99_16120: DNA polymerase III subunit delta' [K02341; EC 2.7.7.7]
* MNQ99_06655: 3'-5' exonuclease [K02342; EC 2.7.7.7]
* MNQ99_07825: exonuclease [K02342; EC 2.7.7.7]
* MNQ99_10060: primosomal protein N' [K04066; EC 5.6.2.4]
